UDP-alpha-D-xylose biosynthesis in Salipiger mucosus DSM 16094

Class: Nucleotide-sugar biosynthesis. Proteins placed by automatic annotation (unreviewed entries).

Other members. Genes: Salmuc_05009 (S9R1H1)
